Fructose and mannose metabolism in Rickettsiales bacterium Ac37b
Subsystem of KBase model GCF_000746585.1, a genome-scale metabolic model of Rickettsiales bacterium Ac37b. It holds 3 reactions and 3 genes.
The model file names no subsystems; reactions are grouped by the subsystem or pathway that their identifiers have in BiGG, VMH, KEGG or MetaCyc, so a group may be only a fragment of its pathway.

reaction | equation | compartment | EC | gene rule | PMID
D-Mannose 6-phosphate 1,6-phosphomutase | D-mannose-6-phosphate <=> D-Mannose1-phosphate | cytosol | 5.4.2.8 | NOVO_RS04670 | -
GDP:D-mannose-1-phosphate guanylyltransferase | GDP + D-Mannose1-phosphate <=> Phosphate + GDP-mannose | cytosol | 2.7.7.22 | NOVO_RS04665 | -
GDP-mannose 4,6-hydro-lyase (GDP-4-dehydro-6-deoxy-D-mannose-forming) | GDP-mannose => H2O + GDP-4-dehydro-D-rhamnose | cytosol | 4.2.1.47 | NOVO_RS09000 | -

Genes: NOVO_RS09000, NOVO_RS04665, NOVO_RS04670